Propanoyl-CoA degradation in Phaeovibrio sulfidiphilus

Class: Metabolic intermediate metabolism. Proteins placed by automatic annotation (unreviewed entries).

Sub-pathway: succinyl-CoA from propanoyl-CoA
Step 1 of 3: propionyl-CoA carboxylase (EC 6.4.1.3). Genes: IHV25_02240 (A0A8J6YNY2)
  propanoyl-CoA + hydrogencarbonate + ATP = (S)-methylmalonyl-CoA + ADP + phosphate + H(+) [RHEA:23720]
